Fatty acid beta-oxidation in Tsukamurella tyrosinosolvens

Class: Lipid metabolism. Proteins placed by automatic annotation (unreviewed entries).

Member: 3-hydroxyacyl-CoA dehydrogenase (EC 1.1.1.35). Genes: SAMN04489793_0208 (A0A1H4IAZ1), SAMN04489793_0594 (A0A1H4LJV0)
  a (3S)-3-hydroxyacyl-CoA + NAD(+) = a 3-oxoacyl-CoA + NADH + H(+) [RHEA:22432]
